Clusters of the STRING functional association network
Organism: Selaginella moellendorffii
Each line gives the genes, then the name.

D8QU62_SELML, D8QUD1_SELML, D8QV21_SELML, D8R3Z8_SELML, UPL3-2, UPL3-1, UBC1-4, D8RZ39_SELML, UBC1-1, D8SK34_SELML, D8SQU7_SELML, D8SV85_SELML, D8T1P4_SELML, D8T4W4_SELML, D8TBP0_SELML -> Mixed, incl. Histone ubiquitination, and Farnesoic acid 0-methyl transferase
D8QU62_SELML, D8QUD1_SELML, D8QV21_SELML, D8R3Z8_SELML, UPL3-2, UPL3-1 -> Farnesoic acid 0-methyl transferase, and E3 ubiquitin-protein ligase ELL-like
UBC1-4, D8RZ39_SELML, UBC1-1, D8SK34_SELML, D8SV85_SELML -> Histone ubiquitination
D8QSV2_SELML, D8R226_SELML, MMZ3-3, D8SAL5_SELML, MMZ4-1, UBC35-1, UBC35-2 -> Protein Sip5/DA2, and Protein K63-linked ubiquitination
D8QPF6_SELML, D8QSE0_SELML, UBC28-4, D8QXC8_SELML, D8R6F5_SELML, D8RG44_SELML, COP10-2, D8RT32_SELML, D8RUE1_SELML, COP1L1-2, D8S0R6_SELML, COP10-1, D8S8X4_SELML, D8S9W3_SELML, D8SBE2_SELML, UBC8-2, UBC28-2, D8SL97_SELML, D8SNB6_SELML, D8SNB7_SELML, D8SPJ8_SELML, D8SRD7_SELML, D8SRD8_SELML, D8SU35_SELML, D8T4Z8_SELML, D8T8C8_SELML, D8TBN6_SELML, D8TCN6_SELML, D8TCQ2_SELML -> Mixed, incl. Ubiquitin conserved site, and E3 ubiquitin-protein ligase KEG
D8QPF6_SELML, D8QSE0_SELML, UBC28-4, D8R6F5_SELML, D8RG44_SELML, D8RT32_SELML, D8RUE1_SELML, D8S0R6_SELML, D8S8X4_SELML, D8S9W3_SELML, D8SBE2_SELML, UBC28-2, D8SL97_SELML, D8SNB6_SELML, D8SNB7_SELML, D8SPJ8_SELML, D8SRD7_SELML, D8SRD8_SELML, D8SU35_SELML, D8T4Z8_SELML, D8T8C8_SELML, D8TBN6_SELML, D8TCN6_SELML, D8TCQ2_SELML -> Mixed, incl. Ubiquitin conserved site, and E3 ubiquitin-protein ligase KEG
D8QPF6_SELML, D8QSE0_SELML, D8R6F5_SELML, D8RG44_SELML, D8RT32_SELML, D8S0R6_SELML, D8S8X4_SELML, D8S9W3_SELML, D8SBE2_SELML, D8SNB6_SELML, D8SNB7_SELML, D8SPJ8_SELML, D8SRD7_SELML, D8SRD8_SELML, D8SU35_SELML, D8T4Z8_SELML, D8TBN6_SELML, D8TCN6_SELML, D8TCQ2_SELML -> Mixed, incl. Ubiquitin conserved site, and E3 ubiquitin-protein ligase KEG
D8QSE0_SELML, D8RG44_SELML, D8RT32_SELML, D8S0R6_SELML, D8S8X4_SELML, D8S9W3_SELML, D8SBE2_SELML, D8SNB6_SELML, D8SNB7_SELML, D8SPJ8_SELML, D8SRD7_SELML, D8T4Z8_SELML, D8TCN6_SELML -> Ubiquitin conserved site, and E3 ubiquitin-protein ligase KEG
D8QSE0_SELML, D8RT32_SELML, D8S8X4_SELML, D8SBE2_SELML, D8SRD7_SELML -> Ubiquitin conserved site, and E3 ubiquitin-protein ligase KEG
CSN6-1, JAB1-1, COP8-1, D8QUI0_SELML, D8R0D5_SELML, D8R0H0_SELML, COP9-1, COP13-1, D8R433_SELML, JAB1-2, D8R9E0_SELML, DDB1-1, FUS12-1, D8RES2_SELML, D8RGS8_SELML, D8RIB4_SELML, D8RLF1_SELML, CUL4-1, DDB1-2, D8S5E2_SELML, D8S9R5_SELML, FUS5-1, CUL4-2, FUS5-2, D8SSR7_SELML, COP9-2, D8SZ84_SELML, D8T1S5_SELML, D8T3M3_SELML, FUS6-1, D8T8H6_SELML, FUS6-2, D8TA94_SELML -> Mixed, incl. Protein deneddylation, and DDB1- and CUL4-associated factor 8-like
CSN6-1, JAB1-1, COP8-1, COP9-1, COP13-1, JAB1-2, D8R9E0_SELML, FUS12-1, D8RLF1_SELML, FUS5-1, FUS5-2, D8SSR7_SELML, COP9-2, D8SZ84_SELML, D8T3M3_SELML, FUS6-1, FUS6-2, D8TA94_SELML -> Protein deneddylation, and Elongin complex
CSN6-1, JAB1-1, COP8-1, COP9-1, COP13-1, JAB1-2, FUS12-1, FUS5-1, FUS5-2, COP9-2, FUS6-1, FUS6-2 -> Protein deneddylation
D8QXF3_SELML, D8QZ11_SELML, D8RD40_SELML, D8RP68_SELML, D8SWY0_SELML, D8T495_SELML -> Mixed, incl. Ribosomal protein L9, and Ribosomal protein L17
CSN6-1, COP8-1, COP13-1, FUS12-1, FUS6-1 -> Protein deneddylation
D8QUI0_SELML, D8R433_SELML, DDB1-1, D8RES2_SELML, D8RIB4_SELML, CUL4-1, DDB1-2, D8S5E2_SELML, D8S9R5_SELML, CUL4-2, D8T8H6_SELML -> Mixed, incl. DDB1- and CUL4-associated factor 8-like, and DNA damage-binding protein 2
DDB1-1, D8RES2_SELML, D8RIB4_SELML, CUL4-1, DDB1-2, CUL4-2 -> glucose-6-phosphatase activity, and Cullin, conserved site
D8QSE9_SELML, D8QT57_SELML, D8QYY1_SELML, D8QYY4_SELML, D8QZB3_SELML, D8R5V6_SELML, D8RNY6_SELML, CUL3-1, D8RP10_SELML, CUL1-1, D8RUD9_SELML, D8RVM4_SELML, AXR1-1, D8RWJ1_SELML, SKP1-1, D8S2C6_SELML, RCE1-1, ASK21-1, D8SG30_SELML, RCE3-2, RCE2-2, D8SSK2_SELML, CUL1-2, AXR1-2, D8SXC1_SELML, D8SZF0_SELML, D8T0I4_SELML, SKP21-2, D8TCN3_SELML -> Mixed, incl. Protein neddylation, and Found in Skp1 protein family
D8QSE9_SELML, D8QZB3_SELML, D8R5V6_SELML, D8RNY6_SELML, CUL3-1, D8RP10_SELML, CUL1-1, SKP1-1, ASK21-1, D8SG30_SELML, D8SSK2_SELML, CUL1-2, D8SXC1_SELML, D8T0I4_SELML, SKP21-2, D8TCN3_SELML -> Found in Skp1 protein family, and Cullin
D8QSE9_SELML, D8RNY6_SELML, CUL1-1, SKP1-1, CUL1-2, D8SXC1_SELML -> Found in Skp1 protein family, and Cullin
CUL3-1, D8RP10_SELML, D8SG30_SELML, SKP21-2, D8TCN3_SELML -> Cullin, and F-box only protein FBXO9/FBXO48
D8RVM4_SELML, AXR1-1, D8S2C6_SELML, RCE1-1, RCE2-2, AXR1-2 -> NEDD8 activating enzyme activity, and NEDD8 transferase activity
D8QNM9_SELML, D8QZ88_SELML, D8QZV6_SELML, D8REM9_SELML, D8S6G7_SELML -> L28p-like, and Ribosomal protein L33
D8QPI5_SELML, D8QPT3_SELML, D8QSH5_SELML, D8QSI4_SELML, D8QT24_SELML, D8QW83_SELML, D8QWN8_SELML, D8QYL1_SELML, D8QZY7_SELML, D8R1P1_SELML, D8R1Q0_SELML, D8R370_SELML, D8R3L8_SELML, D8R6E7_SELML, D8R8H8_SELML, D8R8I1_SELML, PSD6-1, D8REG9_SELML, D8RF62_SELML, D8RFQ9_SELML, D8RFZ8_SELML, D8RG02_SELML, D8RG14_SELML, D8RG69_SELML, D8RGS0_SELML, D8RHS0_SELML, D8RI08_SELML, D8RIL6_SELML, D8RKS4_SELML, D8RLK8_SELML, D8RNH6_SELML, D8RPE1_SELML, D8RRN5_SELML, PSD6-2, D8RUH2_SELML, D8RVI1_SELML, D8RXJ2_SELML, D8S5C9_SELML, D8S7M6_SELML, D8SCX9_SELML, D8SDB5_SELML, D8SFZ8_SELML, D8SH36_SELML, D8SIA7_SELML, D8SJX7_SELML, D8SM49_SELML, D8SP59_SELML, D8SPF6_SELML, D8SPL8_SELML, D8SUG3_SELML, D8SW69_SELML, D8SZC9_SELML, D8SZY0_SELML, D8T290_SELML, D8T4P8_SELML, D8TC07_SELML, D8TEX0_SELML, D8TGQ5_SELML -> Proteasome
D8QPI5_SELML, D8QSI4_SELML, D8QT24_SELML, D8QW83_SELML, D8QWN8_SELML, D8QYL1_SELML, D8QZY7_SELML, D8R1P1_SELML, D8R1Q0_SELML, D8R370_SELML, D8R3L8_SELML, D8R6E7_SELML, D8R8I1_SELML, PSD6-1, D8REG9_SELML, D8RF62_SELML, D8RFQ9_SELML, D8RFZ8_SELML, D8RG02_SELML, D8RG69_SELML, D8RGS0_SELML, D8RHS0_SELML, D8RI08_SELML, D8RIL6_SELML, D8RKS4_SELML, D8RLK8_SELML, D8RNH6_SELML, D8RPE1_SELML, D8RRN5_SELML, PSD6-2, D8RUH2_SELML, D8RVI1_SELML, D8RXJ2_SELML, D8S5C9_SELML, D8S7M6_SELML, D8SCX9_SELML, D8SDB5_SELML, D8SFZ8_SELML, D8SH36_SELML, D8SIA7_SELML, D8SJX7_SELML, D8SM49_SELML, D8SP59_SELML, D8SPF6_SELML, D8SPL8_SELML, D8SUG3_SELML, D8SW69_SELML, D8SZY0_SELML, D8T290_SELML, D8T4P8_SELML, D8TC07_SELML, D8TEX0_SELML, D8TGQ5_SELML -> Proteasome
D8QPI5_SELML, D8QSI4_SELML, D8QT24_SELML, D8QW83_SELML, D8QWN8_SELML, D8QYL1_SELML, D8QZY7_SELML, D8R1Q0_SELML, D8R370_SELML, D8R3L8_SELML, D8R6E7_SELML, D8R8I1_SELML, PSD6-1, D8REG9_SELML, D8RF62_SELML, D8RFQ9_SELML, D8RG02_SELML, D8RG69_SELML, D8RGS0_SELML, D8RHS0_SELML, D8RI08_SELML, D8RIL6_SELML, D8RLK8_SELML, D8RNH6_SELML, D8RPE1_SELML, D8RRN5_SELML, PSD6-2, D8RUH2_SELML, D8RVI1_SELML, D8RXJ2_SELML, D8S7M6_SELML, D8SCX9_SELML, D8SDB5_SELML, D8SH36_SELML, D8SIA7_SELML, D8SJX7_SELML, D8SM49_SELML, D8SP59_SELML, D8SPF6_SELML, D8SPL8_SELML, D8SUG3_SELML, D8SW69_SELML, D8SZY0_SELML, D8T290_SELML, D8T4P8_SELML, D8TC07_SELML, D8TEX0_SELML, D8TGQ5_SELML -> Proteasome
D8QPI5_SELML, D8QSI4_SELML, D8QWN8_SELML, D8QZY7_SELML, D8R1Q0_SELML, D8R3L8_SELML, D8R6E7_SELML, D8R8I1_SELML, PSD6-1, D8RF62_SELML, D8RFQ9_SELML, D8RG69_SELML, D8RGS0_SELML, D8RHS0_SELML, D8RPE1_SELML, PSD6-2, D8RUH2_SELML, D8RVI1_SELML, D8SCX9_SELML, D8SDB5_SELML, D8SH36_SELML, D8SIA7_SELML, D8SM49_SELML, D8SP59_SELML, D8SPL8_SELML, D8TC07_SELML, D8TGQ5_SELML -> Proteasome accessory complex
D8QPI5_SELML, D8QSI4_SELML, D8R6E7_SELML, PSD6-1, D8RF62_SELML, D8RG69_SELML, D8RPE1_SELML, D8RUH2_SELML, D8SH36_SELML, D8SP59_SELML -> Proteasome accessory complex
D8QPI5_SELML, D8QSI4_SELML, D8RF62_SELML, D8RPE1_SELML, D8RUH2_SELML -> Mixed, incl. Nuclear proteasome complex, and 26S proteasome non-ATPase regulatory subunit 4
D8QWN8_SELML, D8R1Q0_SELML, D8RFQ9_SELML, D8RGS0_SELML, PSD6-2, D8RVI1_SELML, D8SCX9_SELML, D8SDB5_SELML, D8SM49_SELML, D8TC07_SELML -> Proteasome accessory complex
D8QWN8_SELML, D8R1Q0_SELML, D8RVI1_SELML, D8SDB5_SELML, D8SM49_SELML -> Mixed, incl. Nuclear proteasome complex, and 26S proteasome non-ATPase regulatory subunit 4
D8QT24_SELML, D8QW83_SELML, D8QYL1_SELML, D8R370_SELML, D8REG9_SELML, D8RG02_SELML, D8RI08_SELML, D8RIL6_SELML, D8RLK8_SELML, D8RNH6_SELML, D8RRN5_SELML, D8RXJ2_SELML, D8S7M6_SELML, D8SJX7_SELML, D8SPF6_SELML, D8SUG3_SELML, D8SW69_SELML, D8T290_SELML, D8T4P8_SELML, D8TEX0_SELML -> Threonine protease
D8QT24_SELML, D8QW83_SELML, D8QYL1_SELML, D8R370_SELML, D8RI08_SELML, D8RIL6_SELML, D8RXJ2_SELML, D8SPF6_SELML, D8SW69_SELML, D8T290_SELML, D8T4P8_SELML -> Threonine protease
D8QT24_SELML, D8QW83_SELML, D8SPF6_SELML, D8T290_SELML, D8T4P8_SELML -> Proteasome alpha-type subunit, and Proteasome subunit beta 4
D8REG9_SELML, D8RG02_SELML, D8RLK8_SELML, D8S7M6_SELML, D8SJX7_SELML, D8SUG3_SELML -> Threonine protease
rps7, rpoA, rps11, rps8, D8REE6_SELML, D8RG21_SELML, D8S024_SELML, D8S1F3_SELML, D8T2X0_SELML, D8TC81_SELML, D8TE70_SELML -> Mixed, incl. Small ribosomal subunit rRNA binding, and Ribosomal protein S2
D8REE6_SELML, D8RG21_SELML, D8S024_SELML, D8S1F3_SELML, D8TC81_SELML, D8TE70_SELML -> Mixed, incl. Ribosomal protein S2, and Translation initiation factor 3
D8QRL6_SELML, D8RJ95_SELML, D8RRA8_SELML, D8RX73_SELML, D8SY84_SELML, D8T721_SELML -> STELLO-like, and Ubiquitin carboxyl-terminal hydrolase, family 1
D8QN90_SELML, D8R6Y7_SELML, D8SCA9_SELML, D8SCP6_SELML, D8SGI7_SELML, D8SGW5_SELML -> BRCA1-A complex
D8QNG4_SELML, D8RB13_SELML, D8RDP4_SELML, D8RHF9_SELML, D8RHR5_SELML, D8RHR9_SELML, D8S4X6_SELML, D8S4Y0_SELML, D8SHI2_SELML, D8T5S7_SELML -> Proteasome assembly
D8RDP4_SELML, D8RHR9_SELML, D8S4Y0_SELML, D8SHI2_SELML, D8T5S7_SELML -> Protein of unknown function DUF2854, and PAC2 family
